A KEGG organism pathway
Organism: Crateriforma conspicua (Prokaryotes > Bacteria > Planctomycetota > Crateriforma)
Derived from the reference map by orthology, which does not show that the pathway is active here.

Genes:
* trpE (Mal65_44650): Anthranilate synthase component 1 [K01657; EC 4.1.3.27]
* trpG (Mal65_33330): Anthranilate synthase component 2 [K01658; EC 4.1.3.27]
* pabA (Mal65_44440): Aminodeoxychorismate synthase component 2 [K01658; EC 4.1.3.27]
* Mal65_18330: hypothetical protein [K01999]
* lcfB_2 (Mal65_41040): Long-chain-fatty-acid--CoA ligase [K01897; EC 6.2.1.3]
* manA_1 (Mal65_11900): Mannan endo-1,4-beta-mannosidase [K01218; EC 3.2.1.78]
* manA_2 (Mal65_15750): Mannan endo-1,4-beta-mannosidase precursor [K01218; EC 3.2.1.78]
* ribD (Mal65_38200): Riboflavin biosynthesis protein RibD [K11752; EC 3.5.4.26, 1.1.1.193]
* Mal65_03330: hypothetical protein [K09936]
* Mal65_47470: Bacterial extracellular solute-binding protein, family 5 Middle [K02035]
* Mal65_49300: preprotein translocase subunit SecG [K03075]
* secY (Mal65_38060): Protein translocase subunit SecY [K03076]
* Mal65_24550: preprotein translocase subunit YajC [K03210]
* Mal65_06210: preprotein translocase subunit SecA [K03070; EC 7.4.2.8]
* Mal65_19210: preprotein translocase subunit SecA [K03070; EC 7.4.2.8]
* Mal65_25770: preprotein translocase subunit SecA [K03070; EC 7.4.2.8]
* ftsY (Mal65_45360): Signal recognition particle receptor FtsY [K03110]
* ffh (Mal65_48340): Signal recognition particle protein [K03106; EC 3.6.5.4]

The pathway described above: Quorum sensing - Crateriforma conspicua
KEGG pathway ccop02024
Class: Cellular Processes > Cellular community - prokaryotes
